Organism: Massilia glaciei. Proteins placed by automatic annotation (unreviewed entries).

Sub-pathway: D-fructose 6-phosphate from N-acetylneuraminate
Step 3 of 5: N-acylglucosamine-6-phosphate 2-epimerase (EC 5.1.3.9). Genes: nanE (C7C56_022235, A0A2U2HF77)
  an N-acyl-D-glucosamine 6-phosphate = an N-acyl-D-mannosamine 6-phosphate [RHEA:23932]

Pathway: N-acetylneuraminate degradation (amino-sugar metabolism) in Massilia glaciei.
